diacylglycerol synthesis, chloroplast in Chlorella ohadii
Subsystem of Chlorella Ohadii GEM (fayazsoleymani/c_ohadii_GEM), a genome-scale metabolic model of Chlorella ohadii. It holds 6 reactions and 3 genes.
The model file names no subsystems; reactions are grouped by the subsystem or pathway that their identifiers have in BiGG, VMH, KEGG or MetaCyc, so a group may be only a fragment of its pathway.

reaction | equation | compartment | EC | gene rule | PMID
PAP_h1: phosphatic acid phosphatase | [GP1001] PA(16:0/16:0), prokaryotic + H2O => [GL0201] DG(16:0/16:0), prokaryotic + phosphate | chloroplast | - | KAI7843901.1 or KAI7842352.1 | -
arm_PAP_h2: phosphatic acid phosphatase | [GP1001] PA(18:1(9Z)/16:0), prokaryotic + H2O => pmet_PAP | chloroplast | - | KAI7843901.1 or KAI7842352.1 | -
dRXN_RXN-8302_FAD6_h4_ENDOPLASMICRETICULUM: omega-6 fatty acid desaturase, chloroplastic_endoplasmicReticulum | 2 H+ + oxygen + 2 Reduced-ferredoxins + 1-(9Z-octadecenoyl)-2-(7Z-hexadecenoyl)-3-O-beta-D-galactosyl-sn-glycerol, => 2 H2O + 2 Oxidized-ferredoxins + 1-(9Z-octadecenoyl)-2-(7Z,10Z-hexadecadienoyl)-3-O-beta-D-galactosyl-sn-glycerol | endoplasmicReticulum | - | KAI7840751.1 | - Closed in the default model.
dRXN_RXN-8305_FAD6_h5_ENDOPLASMICRETICULUM: omega-6 fatty acid desaturase, chloroplastic_endoplasmicReticulum | 2 H+ + oxygen + 2 Reduced-ferredoxins + 1-(9Z,12Z-octadecadienoyl)-2-(7Z-hexadecenoyl)-3-O-beta-D-galactosyl-sn-glycerol => 2 H2O + 2 Oxidized-ferredoxins + 1-(9Z,12Z-octadecadienoyl)-2-(7Z,10Z-hexadecadienoyl)-3-O-beta-D-galactosyl-sn-glycerol | endoplasmicReticulum | - | KAI7840751.1 | - Closed in the default model.
tRXN_C18_0-chain_cy_ex | FA 18:0 chain [cytoplasm] => FA 18:0 chain [extracellular] | several | - | - | - Closed in the default model.
tRXN_CPD-2187_ch_en | [GL0501] MGDG(18:1(9Z)/16:0), prokaryotic [chloroplast] => 1-(9Z-octadecenoyl)-2-hexadecanoyl-3-O-beta-D-galactosyl-sn-glycerol [endoplasmicReticulum] | several | - | - | - Closed in the default model.